Atn1
Organism: Mus musculus (translated from human by orthology)
Evidence: text mining, prediction, high-throughput screens or automatic expansion of pathway diagrams; not curated as such by hand
Identifier: O35126
Protein name: Atrophin-1

Text-mined or predicted regulation:
Cdk1 (Cyclin-dependent kinase 1) acts on Atn1 [NetworKIN; PMID 17570479]
Cdk2 (Cyclin-dependent kinase 2) acts on Atn1 [NetworKIN; PMID 17570479]
Csnk1e acts on Atn1 [NetworKIN; PMID 17570479]
Gsk3b (Glycogen synthase kinase-3 beta) acts on Atn1 [NetworKIN; PMID 17570479]
Mapk1 (Mitogen-activated protein kinase 1) acts on Atn1 [NetworKIN; PMID 17570479]
Mapk14 (Mitogen-activated protein kinase 14) acts on Atn1 [NetworKIN; PMID 17570479]
Rps6ka3 (Ribosomal protein S6 kinase alpha-3) acts on Atn1 [NetworKIN; PMID 17570479]
Transcription factors without a cited paper, each regulates transcription of Atn1: Arid2, Elf1, Nfkb1, Sp4 [ReMap, DoRothEA confidence D]; Cebpa, Egr1, Ets1, Fos, Foxp1, Prdm14, Spi1, Tfap2c [PAZAR, DoRothEA confidence D]; E2f4 [ARACNe-GTEx, RegNetwork, TRED, DoRothEA confidence D]; Rad21 [ENCODE-proximal]
Phosphorylation at Ser34 by Cdk1 [KEA; PMID 17570479]; Mapk14 [KEA; PMID 17570479]
Phosphorylation at Ser77 by Csnk1e [KEA; PMID 17570479]
Phosphorylation at Ser101 by Cdk2 [KEA; PMID 17570479]; Gsk3b [KEA; PMID 17570479]; Mapk14 [KEA; PMID 17570479]; Rps6ka3 [KEA; PMID 17570479]; Mapk8 [PhosphoNetworks]
Phosphorylation at Ser168 by Mapk8 [PhosphoNetworks]